Organism: Selaginella moellendorffii
Source: MapMan bin assignment (PLAZA 5.0)

Genes assigned to this bin (1):
- SMO119G0499

MapMan bin: Multi-process regulation > G-protein-dependent signalling > G-protein coupled receptor (GPCR)
Identifier: 27.9.1
Parent bin: Multi-process regulation > G-protein-dependent signalling
